Beta-nerve growth factor (NGF, UniProt O18969)

Organism: Bos taurus

Regulation
Beta-nerve growth factor activates (+) Protein BTG2

Function
Nerve growth factor is important for the development and maintenance of the sympathetic and sensory nervous systems. Extracellular ligand for the NTRK1 and NGFR receptors, activates cellular signaling cascades through those receptor tyrosine kinase to regulate neuronal proliferation, differentiation and survival. Inhibits metalloproteinase dependent proteolysis of platelet glycoprotein VI.